Organism: Oropetium thomaeum
Source: OthomaeumCyc enzyme list, placed on PMN pathways by enzyme name (computationally predicted pathway/genome database)

Steps:
1. S-adenosyl-L-methionine + L-methionine => S-adenosyl-L-homocysteine + S-methyl-L-methionine (EC 2.1.1.12)
   enzyme: methionine S-methyltransferase, encoded by Oropetium_20150105_15232, Oropetium_20150105_15233, Oropetium_20150105_28082
   follows step 2
2. L-homocysteine + S-methyl-L-methionine => 2 L-methionine + H+ (EC 2.1.1.10)
   enzyme: homocysteine S-methyltransferase, encoded by Oropetium_20150105_00534, Oropetium_20150105_18205, Oropetium_20150105_12673

Genes (6): Oropetium_20150105_15232, Oropetium_20150105_15233, Oropetium_20150105_28082, Oropetium_20150105_00534, Oropetium_20150105_18205, Oropetium_20150105_12673

Pathway name: S-methyl-L-methionine cycle

Identifier: PWY-5441
Synonyms: SMM cycle
Pathway class: L-methionine Salvage
Evidence in the reference record: experimental
References: PMID 12692340, 10747987

Summary (from the reference record of this pathway):
S-methylmethionine (SMM) is synthesized from methionine by methionine S-methyltransferase (MMT), a unique enzyme to plants. SMM has been hypothesized to be an essential methyl donor or transport form of sulfur. These remain to be tested. The SMM cycle has been hypothesized to rectify overshoots in the conversion of free methionine required for protein biosynthesis to adenosylmethionine in the SAM cycle (S-adenosyl-L-methionine cycle II) by providing a way to convert the methionine moiety locked up in adenosylmethionine back to free methionine. Alternatively, the SMM cycle has been hypothesized to regulate the cellular adenosylmethionine level hence the methylation ratio. Characterization of an Arabidopsis MMT knock-out mutant, which has a significant higher level of adenosylmethionine content and unaltered free methionine pool, indicates the SMM cycle contributes to regulation of cellular methylation ratio rather than preventing depletion of free methionine. SMM cycle operates through out the plant, and consumes one-half of the adenosylmethionine produced in the Arabidopsis leaves.
